# Ucn2
Organism: Rattus norvegicus
Protein name: Urocortin-2

Receptors in cell-cell communication lists:
- Crhr1 (Corticotropin-releasing hormone receptor 1): listed by ConnectomeDB2025; inferred from the human pair; PMID 11416224
- Crhr2 (Corticotropin-releasing hormone receptor 2): listed by ConnectomeDB2025; inferred from the human pair; PMID 11226328, 11329063, 11416224, 15450949